Lipopolysaccharide biosynthesis in Methylobacterium radiotolerans JCM 2831
Subsystem of AGORA2 Methylobacterium radiotolerans JCM 2831, a genome-scale metabolic model of Methylobacterium radiotolerans JCM 2831, version 2.01. It holds 30 reactions and 12 genes.
Reactions are grouped by the subsystem they have in other AGORA2 strains.

1. 3-deoxy-D-manno-octulosonic-acid 8-phosphate synthease, reversible (KDOPSr), EC 2.5.1.55
   D-Arabinose 5-phosphate + H2O + Phosphoenolpyruvate ⇌ 3-Deoxy-D-manno-octulosonate 8-phosphate + phosphate  (cytoplasm)
   Genes: g.1428.peg.58

2. 3-Deoxy-D-manno-octulosonate synthase (KDOS), EC 4.1.2.23
   D-Arabinose + Pyruvate → 3-Deoxy-D-manno-2-octulosonate  (cytoplasm)

3. 3-deoxy-manno-octulosonate cytidylyltransferase (KDOCT2), EC 2.7.7.38
   CTP + 3-Deoxy-D-manno-2-octulosonate → CMP-3-deoxy-D-manno-octulosonate + Diphosphate  (cytoplasm)
   Genes: g.1428.peg.3771 or g.1428.peg.2418

4. 3-deoxy-D-manno-octulosonic acid transferase (CDOSKT), EC 2.4.99.13
   CMP-3-deoxy-D-manno-octulosonate + KDO-lipid IV(A) ⇌ CMP + H+ + KDO(2)-lipid IV(A)  (cytoplasm)
   Genes: g.1428.peg.6239

5. Endotoxin Synthesis (lauroyl transferase) (EDTXS1), EC 2.3.1.-
   Dodecanoyl-ACP (n-C12:0ACP) + KDO(2)-lipid IV(A) → acyl carrier protein + KDO(2)-lipid IV(A) with laurate  (cytoplasm)
   Genes: g.1428.peg.2709

6. Endotoxin Synthesis (myristoyl transferase) (EDTXS2), EC 2.3.1.-
   KDO(2)-lipid IV(A) with laurate + Myristoyl-ACP (n-C14:0ACP) → acyl carrier protein + KDO(2)-lipid (A)  (cytoplasm)

7. heptosyltransferase I (LPS core synthesis) (HEPT1), EC 2.4.1.-
   ADP-L-glycero-D-manno-heptose + KDO(2)-lipid (A) → ADP + H+ + heptosyl-kdo2-lipidA  (cytoplasm)

8. heptosyltransferase II (LPS core synthesis) (HEPT2), EC 2.4.1.-
   ADP-L-glycero-D-manno-heptose + heptosyl-kdo2-lipidA → ADP + H+ + heptosyl-heptosyl-kdo2-lipidA  (cytoplasm)

9. LPS heptose kinase I (LPS core synthesis) (HEPK1), EC 2.7.1.166
   ATP + heptosyl-heptosyl-kdo2-lipidA → ADP + H+ + phospho-heptosyl-heptosyl-kdo2-lipidA  (cytoplasm)

10. heptosyltransferase III (LPS core synthesis) (HEPT3), EC 2.4.1.-
   ADP-L-glycero-D-manno-heptose + phospho-heptosyl-heptosyl-kdo2-lipidA → ADP + H+ + heptosyl-phospho-heptosyl-heptosyl-kdo2-lipidA  (cytoplasm)

11. LPS heptose kinase II (LPS core synthesis) (HEPK2), EC 2.7.1.167
   ATP + heptosyl-phospho-heptosyl-heptosyl-kdo2-lipidA → ADP + H+ + phospho-heptosyl-phospho-heptosyl-heptosyl-kdo2-lipidA  (cytoplasm)

12. 3-deoxy-D-manno-octulosonic acid transferase III (LPS core biosynthesis) (MOAT3C), EC 2.4.99.12
   CMP-3-deoxy-D-manno-octulosonate + phospho-heptosyl-phospho-heptosyl-heptosyl-kdo2-lipidA → CMP + H+ + kdo-phospho-heptosyl-phospho-heptosyl-heptosyl-kdo2-lipidA  (cytoplasm)

13. rhamnosyltransferase I (LPS core biosynthesis) (RHAT1), EC 2.4.1.-
   dTDP-L-rhamnose + kdo-phospho-heptosyl-phospho-heptosyl-heptosyl-kdo2-lipidA → dTDP + H+ + inner core oligosaccharide lipid A (E coli)  (cytoplasm)

14. glucosyltransferase I (LPS core synthesis) (GLCTR1), EC 2.4.1.-
   inner core oligosaccharide lipid A (E coli) + UDPglucose → glucosyl-inner core oligosaccharide lipid A + H+ + UDP  (cytoplasm)

15. galactosyltransferase I (LPS core synthesis) (GALT1), EC 2.4.1.-
   glucosyl-inner core oligosaccharide lipid A + UDPglucose → galactosyl-glucosyl-inner core oligosaccharide lipid A + H+ + UDP  (cytoplasm)

16. glucosyltransferase II (LPS core synthesis) (GLCTR2), EC 2.4.1.-
   galactosyl-glucosyl-inner core oligosaccharide lipid A + UDPglucose → glucosyl-galactosyl-glucosyl-inner core oligosaccharide lipid A + H+ + UDP  (cytoplasm)

17. glucosyltransferase III (LPS core synthesis) (GLCTR3), EC 2.4.1.-
   glucosyl-galactosyl-glucosyl-inner core oligosaccharide lipid A + UDPglucose → glucosyl-glucosyl-galactosyl-glucosyl-inner core oligosaccharide lipid A + H+ + UDP  (cytoplasm)

18. heptosyltransferase IV (LPS core synthesis) (HEPT4), EC 2.4.1.56
   ADP-L-glycero-D-manno-heptose + glucosyl-glucosyl-galactosyl-glucosyl-inner core oligosaccharide lipid A → ADP + core oligosaccharide lipid A + H+  (cytoplasm)

19. 3-deoxy-D-manno-octulosonic acid transferase (MOAT), EC 2.4.99.12
   CMP-3-deoxy-D-manno-octulosonate + 2,3,23-Tetrakis(beta-hydroxymyristoyl)-D-glucosaminyl-1,6-beta-D-glucosamine 1,4-bisphosphate → CMP + H+ + KDO-lipid IV(A)  (cytoplasm)
   Genes: g.1428.peg.6239

20. sedoheptulose 7-phosphate isomerase (reversible) (S7PIr), EC 5.3.1.-
   Sedoheptulose 7-phosphate ⇌ D-Glycero-D-manno-heptose 7-phosphate  (cytoplasm)

21. D-glycero-D-manno-heptose 7-phosphate kinase (GMHEPK), EC 2.7.1.167, 2.7.7.70
   ATP + D-Glycero-D-manno-heptose 7-phosphate → ADP + D-Glycero-D-manno-heptose 1,7-bisphosphate + H+  (cytoplasm)

22. D-glycero-D-manno-heptose 1,7-bisphosphate phosphatase (GMHEPPA), EC 3.1.3.82, 3.1.3.83
   D-Glycero-D-manno-heptose 1,7-bisphosphate + H2O → D-Glycero-D-manno-heptose 1-phosphate + phosphate  (cytoplasm)
   Genes: g.1428.peg.713

23. D-glycero-D-manno-hepose 1-phosphate adenyltransferase (GMHEPAT), EC 2.7.1.167, 2.7.7.70
   ATP + D-Glycero-D-manno-heptose 1-phosphate + H+ → ADP-D-glycero-D-manno-heptose + Diphosphate  (cytoplasm)

24. ADP-D-glycero-D-manno-heptose epimerase (AGMHE), EC 5.1.3.20
   ADP-D-glycero-D-manno-heptose → ADP-L-glycero-D-manno-heptose  (cytoplasm)

25. dTDP-4-dehydrorhamnose reductase, reversible (TDPDRRr), EC 1.1.1.133
   dTDP-4-dehydro-6-deoxy-L-mannose(2-) + H+ + NADPH ⇌ dTDP-L-rhamnose + NADP+  (cytoplasm)
   Genes: g.1428.peg.1867 or g.1428.peg.1867

26. UDP-3-O-acetylglucosamine deacetylase (UHGADA), EC 3.5.1.108
   H2O + UDP-3-O-(3-hydroxytetradecanoyl)-N-acetylglucosamine → Acetate + UDP-3-O-(3-hydroxytetradecanoyl)-D-glucosamine  (cytoplasm)
   Genes: g.1428.peg.1982 or g.1428.peg.2708

27. UDP-3-O-(3-hydroxymyristoyl)glucosamine acyltransferase (U23GAAT), EC 2.3.1.191
   (R)-3-Hydroxytetradecanoyl-[acyl-carrier protein] + UDP-3-O-(3-hydroxytetradecanoyl)-D-glucosamine → acyl carrier protein + H+ + UDP-2,3-bis(3-hydroxytetradecanoyl)glucosamine  (cytoplasm)
   Genes: g.1428.peg.2569

28. Lipid A disaccaride synthase (LPADSS), EC 2.4.1.182
   2,3-Bis(3-hydroxytetradecanoyl)-beta-D-glucosaminyl 1-phosphate + UDP-2,3-bis(3-hydroxytetradecanoyl)glucosamine → H+ + Lipid A Disaccharide + UDP  (cytoplasm)
   Genes: g.1428.peg.2243

29. Tetraacyldisaccharide 4kinase (TDSK), EC 2.7.1.130
   ATP + Lipid A Disaccharide → ADP + H+ + 2,3,23-Tetrakis(beta-hydroxymyristoyl)-D-glucosaminyl-1,6-beta-D-glucosamine 1,4-bisphosphate  (cytoplasm)
   Genes: g.1428.peg.6319

30. UDP-sugar hydrolase (USHD), EC 3.6.1.45
   H2O + UDP-2,3-bis(3-hydroxytetradecanoyl)glucosamine → 2 H+ + 2,3-Bis(3-hydroxytetradecanoyl)-beta-D-glucosaminyl 1-phosphate + UMP  (cytoplasm)

Genes: g.1428.peg.6239, g.1428.peg.2709, g.1428.peg.713, g.1428.peg.3771, g.1428.peg.2418, g.1428.peg.58, g.1428.peg.2243, g.1428.peg.1867, g.1428.peg.6319, g.1428.peg.2569, g.1428.peg.1982, g.1428.peg.2708